Glutathione metabolism in Psychrobacter nivimaris

Class: Sulfur metabolism. Proteins placed by automatic annotation (unreviewed entries).

Member: glutathione gamma-glutamate hydrolase (EC 3.4.19.13); gamma-glutamyltransferase (EC 2.3.2.2). Genes: FQV37_532 (A0A6N7C0A2)
  an S-substituted glutathione + H2O = an S-substituted L-cysteinylglycine + L-glutamate [RHEA:59468]
  glutathione + H2O = L-cysteinylglycine + L-glutamate [RHEA:28807]
  an N-terminal (5-L-glutamyl)-[peptide] + an alpha-amino acid = 5-L-glutamyl amino acid + an N-terminal L-alpha-aminoacyl-[peptide] [RHEA:23904]
